# Redox homeostasis > ascorbate-based redox regulation > ascorbate metabolism > L-galactose biosynthesis pathway > phosphomannomutase (PMM)

Organism: Vanilla planifolia
Source: MapMan bin assignment (PLAZA 5.0)

Genes assigned to this bin (1):
- HPP92_000764

Identifier: 10.5.6.1.2
Parent bin: Redox homeostasis > ascorbate-based redox regulation > ascorbate metabolism > L-galactose biosynthesis pathway
